One subsystem of EMBL GEMs Roseovarius albus CECT 7450, a genome-scale metabolic model of Roseovarius albus CECT 7450: 3 reactions and 5 genes.
The model file names no subsystems; reactions are grouped by the subsystem or pathway that their identifiers have in BiGG, VMH, KEGG or MetaCyc, so a group may be only a fragment of its pathway.

1. Pyruvate carboxylase, EC 6.4.1.1
   ATP + Bicarbonate + Pyruvate => ADP + H+ + Oxaloacetate + Phosphate  (cytosol)
   Genes: WP_085806866.1

2. Pyruvate dehydrogenase (dihydrolipoamide dehydrogenase) reversible, EC 1.8.1.4
   NAD+ + Dihydrolipoamide => H+ + NADH + Lipoamide  (cytosol)
   Genes: WP_085804802.1 or WP_085805169.1 or WP_085805809.1

3. Oxoglutarate dehydrogenase (lipoamide), EC 1.2.4.2
   2-Oxoglutarate + H+ + Lipoamide <=> CO2 + S Succinyldihydrolipoamide  (cytosol)
   Genes: WP_085804797.1

Genes: WP_085804797.1, WP_085806866.1, WP_085804802.1, WP_085805169.1, WP_085805809.1

Subsystem: TCA cycle